Streptococcus sp. LPB0220
=========================

Carbohydrate-active enzymes of this genome, by CAZy family (locus or protein name [GenBank protein]).
Taxonomy ID: 2610896
Lineage: cellular organisms; Bacteria; Bacillati; Bacillota; Bacilli; Lactobacillales; Streptococcaceae; Streptococcus; unclassified Streptococcus
Glycoside Hydrolases (GH) in 32 proteins; GlycosylTransferases (GT) in 31 proteins; Carbohydrate Esterases (CE) in 3 proteins; Carbohydrate-Binding Modules (CBM) in 11 proteins

GH1 (3): LPB220_01605 [QEW09009.1]; LPB220_09185 (AscB) [QEW10371.1]; LPB220_06620 (LacG) [QEW09913.1]
GH2+CBM71+CBM71 (1): LPB220_10115 [QEW10528.1]
GH13 (4): LPB220_09025 [QEW10342.1]; LPB220_01920 [QEW09068.1]; LPB220_07000 (GtfA) [QEW09974.1]; LPB220_06850 [QEW09953.1]
GH20 (1): LPB220_01110 [QEW08927.1]
GH20+GH20 (1): LPB220_02110 [QEW09103.1]
GH23 (1): LPB220_05780 [QEW09758.1]
GH25 (2): LPB220_10195 [QEW10542.1]; LPB220_07695 [QEW10094.1]
GH29 (2): LPB220_10110 [QEW10527.1]; LPB220_00790 [QEW08880.1]
GH31 (1): LPB220_09030 [QEW10343.1]
GH32 (2): LPB220_08860 [QEW10309.1]; LPB220_03310 [QEW09312.1]
GH36 (1): LPB220_07020 [QEW10682.1]
GH38 (1): LPB220_01100 [QEW08925.1]
GH73 (1): LPB220_06050 [QEW09809.1]
GH77 (1): LPB220_10445 (MalQ) [QEW10587.1]
GH87 (1): LPB220_06005 [QEW09800.1]
GH92 (1): LPB220_01090 [QEW08923.1]
GH125 (1): LPB220_01095 [QEW08924.1]
GHnc (1): LPB220_00575 [QEW08839.1]
GT1 (1): LPB220_05815 [QEW09764.1]
GT2 (7): LPB220_04665 [QEW10662.1]; LPB220_04645 [QEW09557.1]; LPB220_04685 [QEW09563.1]; LPB220_10225 [QEW10548.1]; LPB220_04660 [QEW09560.1]; LPB220_08725 [QEW10285.1]; LPB220_08940 [QEW10325.1]
GT4 (8): LPB220_04680 [QEW09562.1]; LPB220_09745 (GtfA) [QEW10467.1]; LPB220_08715 [QEW10283.1]; LPB220_10240 [QEW10551.1]; LPB220_07910 [QEW10135.1]; LPB220_04700 [QEW09566.1]; LPB220_10245 [QEW10552.1]; LPB220_07915 [QEW10136.1]
GT5 (1): LPB220_04230 (GlgA) [QEW09482.1]
GT8 (3): LPB220_08720 [QEW10284.1]; LPB220_09740 (GtfB) [QEW10466.1]; LPB220_08730 [QEW10286.1]
GT28 (1): LPB220_03200 [QEW09291.1]
GT35 (1): LPB220_10440 (GlgP) [QEW10586.1]
GT51 (3): LPB220_01195 [QEW08942.1]; LPB220_10180 [QEW10539.1]; LPB220_02730 [QEW09214.1]
GT113 (2): LPB220_09775 [QEW10473.1]; LPB220_10200 [QEW10543.1]
GT119 (2): LPB220_07690 [QEW10093.1]; LPB220_07600 [QEW10076.1]
GT125 (1): LPB220_10220 [QEW10547.1]
GTnc (1): LPB220_04675 (fragment) [QEW10663.1]
CE4 (1): LPB220_04630 [QEW09554.1]
CE7 (1): LPB220_05855 [QEW09772.1]
CE9 (1): LPB220_02615 (NagA) [QEW09192.1]
CBM32+GH85 (1): LPB220_09595 [QEW10443.1]
CBM34+GH13 (1): LPB220_05065 [QEW09634.1]
CBM41+CBM48+GH13 (1): LPB220_04840 (PulA) [QEW09593.1]
CBM48+GH13 (1): LPB220_04215 (GlgB) [QEW09479.1]
CBM50 (2): LPB220_00510 [QEW08826.1]; LPB220_10610 [QEW10617.1]
CBM50+GHnc (1): LPB220_10630 [QEW10621.1]
CBM68+CBM48+GH13 (1): LPB220_10475 (PulA) [QEW10592.1]